Protoporphyrin-IX biosynthesis in Falsochrobactrum shanghaiense

Class: Porphyrin-containing compound metabolism. Proteins placed by automatic annotation (unreviewed entries).

Sub-pathway: 5-aminolevulinate from glycine
Step 1 of 1: 5-aminolevulinate synthase (EC 2.3.1.37). Genes: hemA (DKP76_01150, A0A316JBE6)
  succinyl-CoA + glycine + H(+) = 5-aminolevulinate + CO2 + CoA [RHEA:12921]

Sub-pathway: coproporphyrinogen-III from 5-aminolevulinate
Step 1 of 4: porphobilinogen synthase (EC 4.2.1.24). Genes: DKP76_10300 (A0A316J8J7)
  2 5-aminolevulinate = porphobilinogen + 2 H2O + H(+) [RHEA:24064]
Step 2 of 4: hydroxymethylbilane synthase (EC 2.5.1.61). Genes: hemC (DKP76_03685, A0A316JEH3)
  4 porphobilinogen + H2O = hydroxymethylbilane + 4 NH4(+) [RHEA:13185]
Step 4 of 4: uroporphyrinogen decarboxylase (EC 4.1.1.37). Genes: hemE (DKP76_03190, A0A316JWN9)
  uroporphyrinogen III + 4 H(+) = coproporphyrinogen III + 4 CO2 [RHEA:19865]

Sub-pathway: protoporphyrinogen-IX from coproporphyrinogen-III (AdoMet route)
Step 1 of 1: coproporphyrinogen dehydrogenase (EC 1.3.98.3). Genes: hemN (DKP76_10840, A0A316J9Q3)
  coproporphyrinogen III + 2 S-adenosyl-L-methionine = protoporphyrinogen IX + 2 5'-deoxyadenosine + 2 L-methionine + 2 CO2 [RHEA:15425]

Sub-pathway: protoporphyrinogen-IX from coproporphyrinogen-III (O2 route)
Step 1 of 1: coproporphyrinogen oxidase (EC 1.3.3.3). Genes: hemF (DKP76_13790, A0A316J5G6)
  coproporphyrinogen III + O2 + 2 H(+) = protoporphyrinogen IX + 2 CO2 + 2 H2O [RHEA:18257]

Sub-pathway: protoporphyrin-IX from protoporphyrinogen-IX
Step 1 of 1. Genes: hemJ (DKP76_03195, A0A316JE68)
  protoporphyrinogen IX + 3 A = protoporphyrin IX + 3 AH2 [RHEA:62000]
